NAD(+) biosynthesis in Fusarium anthophilum

Class: Cofactor biosynthesis. Proteins placed by automatic annotation (unreviewed entries).

Sub-pathway: NAD(+) from nicotinamide D-ribonucleotide
Step 1 of 1: nicotinamide-nucleotide adenylyltransferase (EC 2.7.7.1). Genes: FANTH_2586 (A0A8H4ZUY3)
  beta-nicotinamide D-ribonucleotide + ATP + H(+) = diphosphate + NAD(+) [RHEA:21360]

Sub-pathway: nicotinate D-ribonucleotide from nicotinate
Step 1 of 1: nicotinate phosphoribosyltransferase (EC 6.3.4.21). Genes: FANTH_3625 (A0A8H4ZSH4)
  5-phospho-alpha-D-ribose 1-diphosphate + nicotinate + ATP + H2O = nicotinate beta-D-ribonucleotide + ADP + phosphate + diphosphate [RHEA:36163]

Sub-pathway: quinolinate from L-kynurenine
Step 1 of 3: kynurenine 3-monooxygenase (EC 1.14.13.9). Genes: BNA4 (FANTH_10261, A0A8H4Z2W6)
  L-kynurenine + NADPH + O2 + H(+) = 3-hydroxy-L-kynurenine + NADP(+) + H2O [RHEA:20545]
Step 2 of 3: kynureninase (EC 3.7.1.3). Genes: BNA5 (FANTH_186, A0A8H4ZYH2)
  L-kynurenine + H2O = anthranilate + L-alanine + H(+) [RHEA:16813]
  3-hydroxy-L-kynurenine + H2O = 3-hydroxyanthranilate + L-alanine + H(+) [RHEA:25143]
Step 2 of 3: kynureninase (EC 3.7.1.3). Genes: BNA5 (FANTH_2926, A0A8H4ZT91)
  3-hydroxy-L-kynurenine + H2O = 3-hydroxyanthranilate + L-alanine + H(+) [RHEA:25143]
  L-kynurenine + H2O = anthranilate + L-alanine + H(+) [RHEA:16813]
Step 3 of 3: 3-hydroxyanthranilate 3,4-dioxygenase (EC 1.13.11.6). Genes: BNA1 (FANTH_14714, A0A8H4YG12)
  3-hydroxyanthranilate + O2 = (2Z,4Z)-2-amino-3-carboxymuconate 6-semialdehyde [RHEA:17953]

Sub-pathway: nicotinate D-ribonucleotide from quinolinate
Step 1 of 1: nicotinate-nucleotide diphosphorylase (carboxylating) (EC 2.4.2.19). Genes: FANTH_11444 (A0A8H4YY25)
  nicotinate beta-D-ribonucleotide + CO2 + diphosphate = quinolinate + 5-phospho-alpha-D-ribose 1-diphosphate + 2 H(+) [RHEA:12733]

Sub-pathway: deamido-NAD(+) from nicotinate D-ribonucleotide
Step 1 of 1: nicotinate-nucleotide adenylyltransferase (EC 2.7.7.18); nicotinamide-nucleotide adenylyltransferase (EC 2.7.7.1). Genes: FANTH_5822 (A0A8H5E660)
  nicotinate beta-D-ribonucleotide + ATP + H(+) = deamido-NAD(+) + diphosphate [RHEA:22860]
  beta-nicotinamide D-ribonucleotide + ATP + H(+) = diphosphate + NAD(+) [RHEA:21360]

Sub-pathway: NAD(+) from deamido-NAD(+) (L-Gln route)
Step 1 of 1: NAD(+) synthase (glutamine-hydrolyzing) (EC 6.3.5.1). Genes: FANTH_12782 (A0A8H4YS82)
  deamido-NAD(+) + L-glutamine + ATP + H2O = L-glutamate + AMP + diphosphate + NAD(+) + H(+) [RHEA:24384]
